Fructose and mannose metabolism - Gemmatimonas phototrophica
KEGG pathway gph00051
Organism: Gemmatimonas phototrophica (Prokaryotes > Bacteria > Gemmatimonadota > Gemmatimonas)
The steps and any description are KEGG's general ones. This genome's genes are matched to them by orthology.
Only part of this genome's gene assignments is listed here.
Class: Metabolism > Carbohydrate metabolism

GDP-D-Rha biosynthesis, GDP-Man => GDP-D-Rha (module M01018, complete in this genome):
Step 1: GDP-mannose => GDP-4-dehydro-6-deoxy-D-mannose. GDP-mannose <=> GDP-4-dehydro-6-deoxy-D-mannose + H2O (R00888, EC 4.2.1.47). Catalysed by GDPmannose 4,6-dehydratase: GEMMAAP_10235.
Step 2: GDP-4-dehydro-6-deoxy-D-mannose <=> GDP-6-deoxy-D-mannose. GDP-6-deoxy-D-mannose + NAD+ <=> GDP-4-dehydro-6-deoxy-D-mannose + NADH + H+ (R03397, EC 1.1.1.281). Catalysed by GDP-4-dehydro-6-deoxy-D-mannose reductase: GEMMAAP_10230. Alternatively: GDP-6-deoxy-D-mannose + NADP+ <=> GDP-4-dehydro-6-deoxy-D-mannose + NADPH + H+ (R03399, EC 1.1.1.281). Catalysed by GDP-4-dehydro-6-deoxy-D-mannose reductase: GEMMAAP_10230.

GDP-Man biosynthesis, Man => GDP-Man (module M01015, partly present):
Step 1: D-Mannose => D-Mannose 6-phosphate. Reaction R01326.
Step 2: D-Mannose 6-phosphate <=> D-Mannose 1-phosphate (R01818, EC 5.4.2.8). Catalysed by phosphomannomutase: GEMMAAP_12250; phosphomannomutase / phosphoglucomutase: GEMMAAP_08935.
Step 3: D-Mannose 1-phosphate => GDP-mannose. GTP + D-Mannose 1-phosphate <=> Diphosphate + GDP-mannose (R00885, EC 2.7.7.13). Catalysed by mannose-1-phosphate guanylyltransferase: GEMMAAP_08365.

Further reactions:
D-Fructose => D-Fructose 6-phosphate. ATP + D-Fructose <=> ADP + D-Fructose 6-phosphate (R00760, EC 2.7.1.4). Catalysed by fructokinase: GEMMAAP_06955.
D-Fructose 6-phosphate => D-Fructose 1,6-bisphosphate. ATP + D-Fructose 6-phosphate <=> ADP + D-Fructose 1,6-bisphosphate (R00756, EC 2.7.1.11). Catalysed by ATP-dependent phosphofructokinase / diphosphate-dependent phosphofructokinase: GEMMAAP_14520.
D-Fructose 1,6-bisphosphate => D-Fructose 6-phosphate. D-Fructose 1,6-bisphosphate + H2O <=> D-Fructose 6-phosphate + Orthophosphate (R00762, EC 3.1.3.11). Catalysed by fructose-1,6-bisphosphatase I / sedoheptulose-1,7-bisphosphatase: GEMMAAP_16400; fructose-1,6-bisphosphatase I: GEMMAAP_07875.
D-Fructose 6-phosphate <=> D-Fructose 1,6-bisphosphate. Diphosphate + D-Fructose 6-phosphate <=> Orthophosphate + D-Fructose 1,6-bisphosphate (R00764, EC 2.7.1.90). Catalysed by ATP-dependent phosphofructokinase / diphosphate-dependent phosphofructokinase: GEMMAAP_14520.
D-Fructose 1,6-bisphosphate <=> D-Glyceraldehyde 3-phosphate. D-Fructose 1,6-bisphosphate <=> Glycerone phosphate + D-Glyceraldehyde 3-phosphate (R01068, EC 4.1.2.13). Catalysed by fructose-bisphosphate aldolase, class II: GEMMAAP_06215.
D-Glyceraldehyde 3-phosphate <=> Glycerone phosphate (R01015, EC 5.3.1.1). Catalysed by triosephosphate isomerase (TIM): GEMMAAP_09080.
D-Fructose 1-phosphate <=> Glycerone phosphate + D-Glyceraldehyde (R02568, EC 4.1.2.13). Catalysed by fructose-bisphosphate aldolase, class II: GEMMAAP_06215.
D-Allose 6-phosphate <=> D-Allulose 6-phosphate (R09030, EC 5.3.1.6). Catalysed by ribose 5-phosphate isomerase B: GEMMAAP_07315.

Modules complete in this genome:
GDP-D-Rha biosynthesis, GDP-Man => GDP-D-Rha (M01018)
